Propanoate metabolism - Neptunomonas phycophila Scap09
KEGG pathway nphy00640
Organism: Neptunomonas phycophila Scap09 (Prokaryotes > Bacteria > other Gammaproteobacteria > Oceanospirillales)
Genes are placed on KEGG's reference pathway by orthology. The organism may not use every step.
Only part of this genome's gene assignments is listed here.
Class: Metabolism > Carbohydrate metabolism

Reactions
  (2S,3R)-3-Hydroxybutane-1,2,3-tricarboxylate <=> Succinate. (2S,3R)-3-Hydroxybutane-1,2,3-tricarboxylate <=> Pyruvate + Succinate (R00409, EC 4.1.3.30). Catalysed by methylisocitrate lyase: prpB (FLM49_09520).
  Propanoyl-CoA <=> Propionyladenylate. Propionyladenylate + CoA <=> AMP + Propanoyl-CoA (R00926, EC 6.2.1.1, 6.2.1.17). Catalysed by acetyl-CoA synthetase: acs (FLM49_03290); propionyl-CoA synthetase: FLM49_08805.
  Propionyladenylate <=> Propanoate. ATP + Propanoate <=> Diphosphate + Propionyladenylate (R01354, EC 6.2.1.1, 6.2.1.17). Catalysed by acetyl-CoA synthetase: acs; propionyl-CoA synthetase: FLM49_08805.
  Succinate <=> Succinyl-CoA. ATP + Succinate + CoA <=> ADP + Orthophosphate + Succinyl-CoA (R00405, EC 6.2.1.5). Catalysed by succinyl-CoA synthetase alpha subunit: sucD (FLM49_07640); succinyl-CoA synthetase beta subunit: sucC (FLM49_07635).
